N-acetylneuraminate degradation in Streptomyces adustus

Class: Amino-sugar metabolism. Proteins placed by automatic annotation (unreviewed entries).

Sub-pathway: D-fructose 6-phosphate from N-acetylneuraminate
Step 5 of 5: glucosamine-6-phosphate deaminase (EC 3.5.99.6). Genes: nagB (FNH09_28430, A0A5N8VLR9)
  alpha-D-glucosamine 6-phosphate + H2O = beta-D-fructose 6-phosphate + NH4(+) [RHEA:12172]
